MapMan bin: Protein translocation > endoplasmic reticulum > co-translational insertion system > SRP (signal recognition particle) complex
Species: Solanum tuberosum
Database: MapMan bin assignment (PLAZA 5.0)
Identifier: 23.3.1.1
Parent bin: Protein translocation > endoplasmic reticulum > co-translational insertion system
Child terms with annotated genes: Protein translocation > endoplasmic reticulum > co-translational insertion system > SRP (signal recognition particle) complex > component SRP19 (1); Protein translocation > endoplasmic reticulum > co-translational insertion system > SRP (signal recognition particle) complex > component SRP72 (5); Protein translocation > endoplasmic reticulum > co-translational insertion system > SRP (signal recognition particle) complex > component SRP9 (1); Protein translocation > endoplasmic reticulum > co-translational insertion system > SRP (signal recognition particle) complex > component SRP14 (1); Protein translocation > endoplasmic reticulum > co-translational insertion system > SRP (signal recognition particle) complex > component SRP54 (2); Protein translocation > endoplasmic reticulum > co-translational insertion system > SRP (signal recognition particle) complex > component SRP68 (1)

Protein translocation > endoplasmic reticulum > co-translational insertion system > SRP (signal recognition particle) complex > component SRP19 (1):
LOC102601905

Protein translocation > endoplasmic reticulum > co-translational insertion system > SRP (signal recognition particle) complex > component SRP72 (5):
- LOC102594494 (uncharacterized LOC102594494)
- PGSC0003DMG400017991
- PGSC0003DMG400024126
- PGSC0003DMG400024133
- PGSC0003DMG400032494

Protein translocation > endoplasmic reticulum > co-translational insertion system > SRP (signal recognition particle) complex > component SRP9 (1):
- LOC102597552 (signal recognition particle 9 kDa protein)

Protein translocation > endoplasmic reticulum > co-translational insertion system > SRP (signal recognition particle) complex > component SRP14 (1):
LOC102601948

Protein translocation > endoplasmic reticulum > co-translational insertion system > SRP (signal recognition particle) complex > component SRP54 (2):
- LOC102580277 (signal recognition particle 54 kDa protein 2)
- LOC102604490 (signal recognition particle 54 kDa protein 1)

Protein translocation > endoplasmic reticulum > co-translational insertion system > SRP (signal recognition particle) complex > component SRP68 (1):
LOC102586149
